Glycine biosynthesis in Fructobacillus pseudoficulneus

Class: Amino-acid biosynthesis. Proteins placed by automatic annotation (unreviewed entries).

Sub-pathway: glycine from L-serine
Step 1 of 1: glycine hydroxymethyltransferase (EC 2.1.2.1). Genes: glyA (FPFC_010240, A0A3F3GQT8)
  (6R)-5,10-methylene-5,6,7,8-tetrahydrofolate + glycine + H2O = (6S)-5,6,7,8-tetrahydrofolate + L-serine [RHEA:15481]
